Pathway: Tryptophan metabolism - Helicobacter mastomyrinus
KEGG pathway hmy00380
Organism: Helicobacter mastomyrinus (Prokaryotes > Bacteria > Campylobacterota > Helicobacter)
Genes are placed on KEGG's reference pathway by orthology. The organism may not use every step.
Only part of this genome's gene assignments is listed here.
Class: Metabolism > Amino acid metabolism

## Reactions
3-Hydroxyanthranilate => Cinnavalininate. 2 3-Hydroxyanthranilate + 4 Oxygen <=> Cinnavalininate + 2 Superoxide + 2 Hydrogen peroxide + 2 H+ (R02670, EC 1.11.1.6). Catalysed by catalase: V3I05_10565.
